Arachidonic acid metabolism - Aricia agestis (brown argus)
KEGG pathway aage00590
Organism: Aricia agestis (brown argus) (Eukaryotes > Animals > Insects > Lepidoptera)
Projected from a reference pathway through KEGG orthologs, so not all of it need apply to this organism.
Class: Metabolism > Lipid metabolism

Reactions:
* Phosphatidylcholine <=> Arachidonate. Phosphatidylcholine + H2O <=> 1-Acyl-sn-glycero-3-phosphocholine + Arachidonate (R01317, EC 3.1.1.4). Catalysed by secretory phospholipase A2: 121740301, 121740624, 121727949, GXIVsPLA2 (121735389); phospholipase B1, membrane-associated: 121726929; calcium-independent phospholipase A2: iPLA2-VIA (121739339).
* Prostaglandin F2alpha => 15-Keto-prostaglandin F2alpha. Prostaglandin F2alpha + NAD+ <=> 15-Keto-prostaglandin F2alpha + NADH + H+ (R02683, EC 1.1.1.141). Catalysed by 15-hydroxyprostaglandin dehydrogenase (NAD): 121738974, 121732090, Adh (121732091), 121732092, 121732323, 121732366, 121732367.
* Prostaglandin H2 <=> Prostaglandin E2 (R02265, EC 5.3.99.3). Catalysed by microsomal prostaglandin-E synthase 2: Su(P) (121738281); cytosolic prostaglandin-E synthase: p23 (121725776).
* Prostaglandin E2 => (5Z,13E)-11alpha-Hydroxy-9,15-dioxoprost-5,13-dienoate. Prostaglandin E2 + NAD+ <=> (5Z,13E)-11alpha-Hydroxy-9,15-dioxoprost-5,13-dienoate + NADH + H+ (R02580, EC 1.1.1.141). Catalysed by 15-hydroxyprostaglandin dehydrogenase (NAD): 121738974, 121732090, Adh, 121732092, 121732323, 121732366, 121732367.
* (5Z,13E)-11alpha-Hydroxy-9,15-dioxoprost-5,13-dienoate => (5Z)-11alpha-Hydroxy-9,15-dioxoprostanoate. (5Z)-11alpha-Hydroxy-9,15-dioxoprostanoate + NAD+ <=> (5Z,13E)-11alpha-Hydroxy-9,15-dioxoprost-5,13-dienoate + NADH + H+ (R04556, EC 1.3.1.48). Catalysed by prostaglandin reductase 1: 121732397, 121732430, 121732769.
* (5Z,13E)-11alpha-Hydroxy-9,15-dioxoprost-5,13-dienoate => (5Z)-11alpha-Hydroxy-9,15-dioxoprostanoate. (5Z)-11alpha-Hydroxy-9,15-dioxoprostanoate + NADP+ <=> (5Z,13E)-11alpha-Hydroxy-9,15-dioxoprost-5,13-dienoate + NADPH + H+ (R04557, EC 1.3.1.48). Catalysed by prostaglandin reductase 1: 121732397, 121732430, 121732769.
* Prostaglandin E2 => Prostaglandin F2alpha. Prostaglandin F2alpha + NADP+ <=> Prostaglandin E2 + NADPH + H+ (R02581, EC 1.1.1.184, 1.1.1.189). Catalysed by carbonyl reductase 1: 121725695, 121725730, 121734076, 121729544, 121736368, 121731957, 121732358.
* Prostaglandin H2 <=> Prostaglandin D2 (R02266, EC 5.3.99.2). Catalysed by prostaglandin-H2 D-isomerase / glutathione transferase: 121740430, 121740431, 121735540, 121735685.
* Prostaglandin H2 => Prostaglandin F2alpha. Thioredoxin + Prostaglandin H2 <=> Thioredoxin disulfide + Prostaglandin F2alpha (R09506, EC 1.11.1.20). Catalysed by prostamide/prostaglandin F2alpha synthase: 121738025.
* Leukotriene A4 => Leukotriene B4. Leukotriene A4 + H2O <=> Leukotriene B4 (R03057, EC 3.3.2.6). Catalysed by leukotriene-A4 hydrolase: 121736994.
* Leukotriene B4 => 12-Keto-leukotriene B4. Leukotriene B4 + NAD+ <=> 12-Keto-leukotriene B4 + H+ + NADH (R03863, EC 1.3.1.48). Catalysed by prostaglandin reductase 1: 121732397, 121732430, 121732769.
* Leukotriene B4 => 12-Keto-leukotriene B4. Leukotriene B4 + NADP+ <=> 12-Keto-leukotriene B4 + H+ + NADPH (R03864, EC 1.3.1.48). Catalysed by prostaglandin reductase 1: 121732397, 121732430, 121732769.
* Leukotriene C4 => Leukotriene D4. Leukotriene C4 + H2O <=> Leukotriene D4 + L-Glutamate (R09875, EC 3.4.19.14). Catalysed by gamma-glutamyltranspeptidase / glutathione hydrolase / leukotriene-C4 hydrolase: 121733161, 121733196, 121733247, 121733329, 121733330, 121733035.
